Clade-specific metabolism > Brassicaceae > glucosinolate biosynthesis > methylthioalkylmalate isomerase heterodimer > small subunit
Petunia axillaris, MapMan bin assignment (PLAZA 5.0)

Identifier: 30.1.1.3.2
Parent bin: Clade-specific metabolism > Brassicaceae > glucosinolate biosynthesis > methylthioalkylmalate isomerase heterodimer

Genes assigned to this bin (1):
- Peaxi162Scf01022g00023
